A KEGG organism pathway
Organism: Nocardioides rotundus (Prokaryotes > Bacteria > Actinomycetota > Nocardioides)
Derived from the reference map by orthology, which does not show that the pathway is active here.

[Reaction sequence 1 (genes listed for only part of it)]
Step 1: Phosphoenolpyruvate + D-Erythrose 4-phosphate => 2-Dehydro-3-deoxy-D-arabino-heptonate 7-phosphate. Phosphoenolpyruvate + D-Erythrose 4-phosphate + H2O <=> 2-Dehydro-3-deoxy-D-arabino-heptonate 7-phosphate + Orthophosphate (R01826, EC 2.5.1.54). Catalysed by 3-deoxy-7-phosphoheptulonate synthase: K8W59_05645.
Step 2: 2-Dehydro-3-deoxy-D-arabino-heptonate 7-phosphate => 3-Dehydroquinate. 2-Dehydro-3-deoxy-D-arabino-heptonate 7-phosphate <=> 3-Dehydroquinate + Orthophosphate (R03083, EC 4.2.3.4). Catalysed by 3-dehydroquinate synthase: aroB (K8W59_07515).
Step 3: 3-Dehydroquinate <=> 3-Dehydroshikimate. 3-Dehydroquinate <=> 3-Dehydroshikimate + H2O (R03084, EC 4.2.1.10). Catalysed by 3-dehydroquinate dehydratase II: K8W59_07520.
Step 4: 3-Dehydroshikimate <=> Shikimate. Reaction R02413. No gene is listed for this step.
Step 5: Shikimate => Shikimate 3-phosphate. ATP + Shikimate <=> ADP + Shikimate 3-phosphate (R02412, EC 2.7.1.71). Catalysed by shikimate kinase: K8W59_07510.
Step 6: Shikimate 3-phosphate <=> 5-O-(1-Carboxyvinyl)-3-phosphoshikimate. Phosphoenolpyruvate + Shikimate 3-phosphate <=> Orthophosphate + 5-O-(1-Carboxyvinyl)-3-phosphoshikimate (R03460, EC 2.5.1.19). Catalysed by 3-phosphoshikimate 1-carboxyvinyltransferase: aroA (K8W59_11510).
Step 7: 5-O-(1-Carboxyvinyl)-3-phosphoshikimate => Chorismate. 5-O-(1-Carboxyvinyl)-3-phosphoshikimate <=> Chorismate + Orthophosphate (R01714, EC 4.2.3.5). Catalysed by chorismate synthase: aroC (K8W59_07505).

[Reaction sequence 2 (genes listed for only part of it)]
Step 1: Chorismate => Anthranilate. Reaction R00985 or R00986. No gene is listed for this step.
Step 2: Anthranilate <=> N-(5-Phospho-D-ribosyl)anthranilate. N-(5-Phospho-D-ribosyl)anthranilate + Diphosphate <=> Anthranilate + 5-Phospho-alpha-D-ribose 1-diphosphate (R01073, EC 2.4.2.18). Catalysed by anthranilate phosphoribosyltransferase: trpD (K8W59_05505).
Step 3: N-(5-Phospho-D-ribosyl)anthranilate <=> 1-(2-Carboxyphenylamino)-1-deoxy-D-ribulose 5-phosphate (R03509, EC 5.3.1.24). Catalysed by phosphoribosyl isomerase A: priA (K8W59_05935).
Step 4: 1-(2-Carboxyphenylamino)-1-deoxy-D-ribulose 5-phosphate <=> Indoleglycerol phosphate. 1-(2-Carboxyphenylamino)-1-deoxy-D-ribulose 5-phosphate <=> Indoleglycerol phosphate + CO2 + H2O (R03508, EC 4.1.1.48). Catalysed by indole-3-glycerol phosphate synthase: trpC (K8W59_10610).
Step 5: Indoleglycerol phosphate <=> L-Tryptophan. L-Serine + Indoleglycerol phosphate <=> L-Tryptophan + D-Glyceraldehyde 3-phosphate + H2O (R02722, EC 4.2.1.20). Catalysed by tryptophan synthase alpha chain: trpA (K8W59_10600); tryptophan synthase beta chain: trpB (K8W59_10605).

[Reaction sequence 3]
Step 1: Chorismate <=> Prephenate (R01715, EC 5.4.99.5). Catalysed by chorismate mutase: aroH (K8W59_08050).
Step 2: Prephenate => Phenylpyruvate. Prephenate <=> Phenylpyruvate + H2O + CO2 (R01373, EC 4.2.1.51). Catalysed by prephenate dehydratase: K8W59_18065.
Step 3: Phenylpyruvate <=> L-Phenylalanine. L-Phenylalanine + 2-Oxoglutarate <=> Phenylpyruvate + L-Glutamate (R00694, EC 2.6.1.9). Catalysed by histidinol-phosphate aminotransferase: hisC (K8W59_00945), K8W59_05920.

[Reaction sequence 4]
Step 1: Chorismate <=> Prephenate. Reaction R01715 (aroH), as in step 1 of reaction sequence 3.
Step 2: Prephenate <=> 3-(4-Hydroxyphenyl)pyruvate. Prephenate + NAD+ <=> 3-(4-Hydroxyphenyl)pyruvate + CO2 + NADH + H+ (R01728, EC 1.3.1.12). Catalysed by prephenate dehydrogenase: K8W59_08055.
Step 3: 3-(4-Hydroxyphenyl)pyruvate <=> L-Tyrosine. L-Tyrosine + 2-Oxoglutarate <=> 3-(4-Hydroxyphenyl)pyruvate + L-Glutamate (R00734, EC 2.6.1.9). Catalysed by histidinol-phosphate aminotransferase: hisC, K8W59_05920.

[Further reactions]
- L-Arogenate => L-Phenylalanine. L-Arogenate <=> L-Phenylalanine + H2O + CO2 (R00691, EC 4.2.1.51). Catalysed by prephenate dehydratase: K8W59_18065.
- 3-Dehydroshikimate => 3,4-Dihydroxybenzoate. 3-Dehydroshikimate <=> 3,4-Dihydroxybenzoate + H2O (R01627, EC 4.2.1.118). Catalysed by 3-dehydroshikimate dehydratase: K8W59_01515.
- Shikimate <=> 3-Dehydroshikimate. Shikimate + NAD+ <=> 3-Dehydroshikimate + NADH + H+ (R06847, EC 1.1.1.24). Catalysed by quinate/shikimate dehydrogenase (NAD+): K8W59_01505.
- Indoleglycerol phosphate <=> Indole. Indoleglycerol phosphate <=> Indole + D-Glyceraldehyde 3-phosphate (R02340, EC 4.2.1.20). Catalysed by tryptophan synthase alpha chain: trpA; tryptophan synthase beta chain: trpB.
- Indole => L-Tryptophan. L-Serine + Indole <=> L-Tryptophan + H2O (R00674, EC 4.2.1.20). Catalysed by tryptophan synthase alpha chain: trpA; tryptophan synthase beta chain: trpB.
- Quinate <=> 3-Dehydroquinate. Quinate + NAD+ <=> 3-Dehydroquinate + NADH + H+ (R01872, EC 1.1.1.24). Catalysed by quinate/shikimate dehydrogenase (NAD+): K8W59_01505.

[Compounds on the reference map, across all species]
Phosphoenolpyruvate; L-Tryptophan; L-Phenylalanine; L-Tyrosine; Anthranilate; 5-Phospho-alpha-D-ribose 1-diphosphate; Phenylpyruvate; 3,4-Dihydroxybenzoate; Chorismate; Prephenate; D-Erythrose 4-phosphate; Quinate; D-Fructose 1,6-bisphosphate; L-Aspartate 4-semialdehyde; Indole; Shikimate; 3-Hydroxybenzoate; L-Arogenate; 3-Dehydroquinate; D-Fructose 1-phosphate; 3-(4-Hydroxyphenyl)pyruvate; 5-O-(1-Carboxyvinyl)-3-phosphoshikimate; 1-(2-Carboxyphenylamino)-1-deoxy-D-ribulose 5-phosphate; 3-Dehydroshikimate; Shikimate 3-phosphate; Indoleglycerol phosphate; N-(5-Phospho-D-ribosyl)anthranilate; 2-Dehydro-3-deoxy-D-arabino-heptonate 7-phosphate; 6-Deoxy-5-ketofructose 1-phosphate; 2-Amino-3,7-dideoxy-D-threo-hept-6-ulosonic acid; L-Homophenylalanine; 2-Oxo-4-phenylbutyric acid; 2-Benzylmalic acid; 3-Benzylmalic acid; (4R,5R)-4,5-Dihydroxycyclohexa-1(6),2-diene-1-carboxylate

This pathway is Phenylalanine, tyrosine and tryptophan biosynthesis - Nocardioides rotundus.
KEGG pathway nro00400
Class: Metabolism > Amino acid metabolism

[Related pathways]
- Glycolysis / Gluconeogenesis; Pentose phosphate pathway; Ubiquinone and other terpenoid-quinone biosynthesis; Tyrosine metabolism; Phenylalanine metabolism; Benzoate degradation; Tryptophan metabolism; Carbon fixation by Calvin cycle; Folate biosynthesis
